Organism: Sphingobium cupriresistens LL01. Proteins placed by automatic annotation (unreviewed entries).

Sub-pathway: L-homocysteine from O-succinyl-L-homoserine
Step 1 of 1. Genes: metZ (V473_06650, A0A0J7Y221)
  O-succinyl-L-homoserine + hydrogen sulfide = L-homocysteine + succinate [RHEA:27826]

Sub-pathway: L-homoserine from L-aspartate
Step 1 of 3: aspartate kinase (EC 2.7.2.4). Genes: V473_03485 (A0A0J7Y1I9)
  L-aspartate + ATP = 4-phospho-L-aspartate + ADP [RHEA:23776]
Step 2 of 3: aspartate-semialdehyde dehydrogenase (EC 1.2.1.11). Genes: asd (V473_07500, A0A0J7Y270)
  L-aspartate 4-semialdehyde + phosphate + NADP(+) = 4-phospho-L-aspartate + NADPH + H(+) [RHEA:24284]

Sub-pathway: O-acetyl-L-homoserine from L-homoserine
Step 1 of 1: homoserine O-acetyltransferase (EC 2.3.1.31). Genes: metXA (V473_00510, A0A0J7XZ44)
  L-homoserine + acetyl-CoA = O-acetyl-L-homoserine + CoA [RHEA:13701]

Not placed at a step:
Other members. Genes: V473_01565 (A0A0J7Y0P3)

Pathway: L-methionine biosynthesis via de novo pathway (amino-acid biosynthesis) in Sphingobium cupriresistens LL01.
